Phospholipid metabolism in Streptomyces bathyalis

Class: Lipid metabolism. Proteins placed by automatic annotation (unreviewed entries).

Member: CDP-diacylglycerol--glycerol-3-phosphate 1-phosphatidyltransferase (EC 2.7.8.5). Genes: pgsA (G4Z16_07245, A0A7T1T4I9)
  a CDP-1,2-diacyl-sn-glycerol + sn-glycerol 3-phosphate = a 1,2-diacyl-sn-glycero-3-phospho-(1'-sn-glycero-3'-phosphate) + CMP + H(+) [RHEA:12593]
Other members. Genes: G4Z16_30635 (A0A7T1TBT6)
